A KEGG organism pathway
Organism: Candidatus Protochlamydia naegleriophila (Prokaryotes > Bacteria > Chlamydiota > Protochlamydia)
The steps and any description are KEGG's general ones. This genome's genes are matched to them by orthology.

Genes
  PNK_2068: putative transcription-repair-coupling factor [K03723; EC 5.6.2.4]
  uvra1 (PNK_0629): UvrABC system protein [K03701]
  uvra3 (PNK_1625): excinuclease ABC subunit [K03701]
  uvrB (PNK_0171): UvrABC system protein [K03702]
  uvrC (PNK_1486): UvrABC system protein [K03703]

Name of this pathway: Nucleotide excision repair - Candidatus Protochlamydia naegleriophila
KEGG pathway pnl03420
Class: Genetic Information Processing > Replication and repair

Nucleotide excision repair (NER) is a mechanism to recognize and repair bulky DNA damage caused by compounds, environmental carcinogens, and exposure to UV-light. In humans hereditary defects in the NER pathway are linked to at least three diseases: xeroderma pigmentosum (XP), Cockayne syndrome (CS), and trichothiodystrophy (TTD). The repair of damaged DNA involves at least 30 polypeptides within two different sub-pathways of NER known as transcription-coupled repair (TCR-NER) and global genome repair (GGR-NER). TCR refers to the expedited repair of lesions located in the actively transcribed strand of genes by RNA polymerase II (RNAP II). In GGR-NER the first step of damage recognition involves XPC-hHR23B complex together with XPE complex (in prokaryotes, uvrAB complex). The following steps of GGR-NER and TCR-NER are similar.
